Organism: Sphingobium wenxiniae LL03. Proteins placed by automatic annotation (unreviewed entries).

Member: thymidylate synthase (EC 2.1.1.45). Genes: thyA (L485_23170, T0FZB4)
  dUMP + (6R)-5,10-methylene-5,6,7,8-tetrahydrofolate = 7,8-dihydrofolate + dTMP [RHEA:12104]

Pathway: dTTP biosynthesis (pyrimidine metabolism) in Sphingobium wenxiniae LL03.
